Ether lipid biosynthesis in Oryctolagus cuniculus

Class: Glycerolipid metabolism. Proteins placed by automatic annotation (unreviewed entries).

Member: alkylglycerone-phosphate synthase (EC 2.5.1.26). Genes: ENSOCUG00000011521.4 (G1T1G2)
  a long chain fatty alcohol + a 1-acylglycerone 3-phosphate = a 1-O-alkylglycerone 3-phosphate + a long-chain fatty acid + H(+) [RHEA:36171]
Member: alkylglycerone-phosphate synthase (EC 2.5.1.26). Genes: ENSOCUG00000011521.4 (U3KPJ6)
  a long chain fatty alcohol + a 1-acylglycerone 3-phosphate = a 1-O-alkylglycerone 3-phosphate + a long-chain fatty acid + H(+) [RHEA:36171]
  1-hexadecanoylglycerone 3-phosphate + hexadecan-1-ol = 1-O-hexadecylglycerone 3-phosphate + hexadecanoate + H(+) [RHEA:40659]
  1-hexadecanoylglycerone 3-phosphate + a long-chain fatty acid = a 1-acylglycerone 3-phosphate + hexadecanoate [RHEA:40727]
